Target: NIPAL1
Organism: Homo sapiens
Evidence: text mining, prediction, high-throughput screens or automatic expansion of pathway diagrams; not curated as such by hand
Identifier: Q6NVV3
Protein name: Magnesium transporter NIPA3

Text-mined or predicted regulation:
1. Transcription factors without a cited paper, each regulates transcription of NIPAL1: CEBPA, CTCF, E2F4, ETS1, FOXA1, RUNX1 [PAZAR, DoRothEA confidence D]; ESR1 [HOCOMOCO, PAZAR, DoRothEA confidence C]; HNF4A [JASPAR, PAZAR, DoRothEA confidence C]; MEF2C, NR2C2, NRF1 [ReMap, DoRothEA confidence D]

Intercellular roles and location: cell surface, intracellular, receptor, transmembrane, transporter